# Glycosaminoglycan biosynthesis - heparan sulfate / heparin - Varanus komodoensis (Komodo dragon)
KEGG pathway vko00534
Organism: Varanus komodoensis (Komodo dragon) (Eukaryotes > Animals > Reptiles > Squamata)
Projected from a reference pathway through KEGG orthologs, so not all of it need apply to this organism.
Class: Metabolism > Glycan biosynthesis and metabolism

## Glycosaminoglycan biosynthesis, linkage tetrasaccharide (module M00057, complete in this genome)
1) [Protein]-L-serine => (Xyl)1 (Ser)1. UDP-D-xylose + [Protein]-L-serine <=> UDP + G00154 (R05925, EC 2.4.2.26). Catalysed by protein xylosyltransferase: XYLT2 (123018162), XYLT1 (123024958).
2) (Xyl)1 (Ser)1 => (Gal)1 (Xyl)1 (Ser)1. UDP-D-galactose + G00154 <=> UDP + G00155 (R05926, EC 2.4.1.133). Catalysed by xylosylprotein 4-beta-galactosyltransferase: B4GALT7 (123034011).
3) (Gal)1 (Xyl)1 (Ser)1 => (Gal)2 (Xyl)1 (Ser)1. UDP-D-galactose + G00155 <=> UDP + G00156 (R05927, EC 2.4.1.134). Catalysed by galactosylxylosylprotein 3-beta-galactosyltransferase: B3GALT6 (123030942).
4) (Gal)2 (Xyl)1 (Ser)1 => (Gal)2 (GlcA)1 (Xyl)1 (Ser)1. UDP-D-glucuronate + G00156 <=> UDP + G00157 (R05928, EC 2.4.1.135). Catalysed by galactosylgalactosylxylosylprotein 3-beta-glucuronosyltransferase 3: B3GAT3 (123032606).

## Glycosaminoglycan biosynthesis, heparan sulfate backbone (module M00059, complete in this genome)
1) (Gal)2 (GlcA)1 (Xyl)1 (Ser)1 => (Gal)2 (GlcA)1 (GlcNAc)1 (Xyl)1 (Ser)1. UDP-N-acetyl-D-glucosamine + G00157 <=> UDP + G00162 (R05930, EC 2.4.1.223). Catalysed by alpha-1,4-N-acetylglucosaminyltransferase EXTL2: EXTL2 (123024597); alpha-1,4-N-acetylglucosaminyltransferase EXTL3: EXTL3 (123033591).
2) (Gal)2 (GlcA)1 (GlcNAc)1 (Xyl)1 (Ser)1 => (Gal)2 (GlcA)2 (GlcNAc)1 (Xyl)1 (Ser)1. UDP-D-glucuronate + G00162 <=> UDP + G00163 (R05935, EC 2.4.1.225). Catalysed by glucuronyl/N-acetylglucosaminyl transferase EXT1: EXT1 (123019173), EXTL1 (123025901); glucuronyl/N-acetylglucosaminyl transferase EXT2: EXT2 (123026241).
3) (Gal)2 (GlcA)2 (GlcNAc)1 (Xyl)1 (Ser)1 => (Gal)2 (GlcA)2 (GlcNAc)2 (Xyl)1 (Ser)1. UDP-N-acetyl-D-glucosamine + G00163 <=> UDP + G00164 (R05936, EC 2.4.1.224). Catalysed by alpha-1,4-N-acetylglucosaminyltransferase EXTL3: EXTL3.

## Further reactions
  G00164 + UDP-D-glucuronate <=> G00165 + UDP (R10138, EC 2.4.1.225). Catalysed by glucuronyl/N-acetylglucosaminyl transferase EXT1: EXT1, EXTL1; glucuronyl/N-acetylglucosaminyl transferase EXT2: EXT2.
  G00165 + UDP-N-acetyl-D-glucosamine <=> G13062 + UDP (R10139, EC 2.4.1.224). Catalysed by glucuronyl/N-acetylglucosaminyl transferase EXT1: EXT1, EXTL1; glucuronyl/N-acetylglucosaminyl transferase EXT2: EXT2.

## Other genes on the map
  NDST1 (123035787): bifunctional heparan sulfate N-deacetylase/N-sulfotransferase 1 [K02576; EC 3.5.1.-, 2.8.2.8]
  NDST2 (123018275): bifunctional heparan sulfate N-deacetylase/N-sulfotransferase 2 [K02577; EC 3.5.1.-, 2.8.2.8]
  123023103: bifunctional heparan sulfate N-deacetylase/N-sulfotransferase 3 [K02578; EC 3.5.1.-, 2.8.2.8]
  123022822: bifunctional heparan sulfate N-deacetylase/N-sulfotransferase 4 [K02579; EC 3.5.1.-, 2.8.2.8]
  GLCE (123030701): D-glucuronyl C5-epimerase [K01793; EC 5.1.3.17]
  HS2ST1 (123024473): heparan sulfate 2-O-sulfotransferase 1 isoform X1 [K02513; EC 2.8.2.-]
  HS6ST1 (123026336): heparan-sulfate 6-O-sulfotransferase 1 [K02514; EC 2.8.2.-]
  HS6ST2 (123034935): heparan-sulfate 6-O-sulfotransferase 2 [K08102; EC 2.8.2.-]
  HS6ST3 (123027269): heparan-sulfate 6-O-sulfotransferase 3 [K08103; EC 2.8.2.-]
  HS3ST1 (123017083): heparan sulfate glucosamine 3-O-sulfotransferase 1 [K01024; EC 2.8.2.23]
  123018266: heparan sulfate glucosamine 3-O-sulfotransferase 1-like [K01024; EC 2.8.2.23]
  123027160: heparan sulfate glucosamine 3-O-sulfotransferase 1-like [K01024; EC 2.8.2.23]
  123034828: heparan sulfate glucosamine 3-O-sulfotransferase 2-like [K07808; EC 2.8.2.29]
  123035632: heparan sulfate glucosamine 3-O-sulfotransferase 3B1-like [K07809; EC 2.8.2.30]
  123035657: heparan sulfate glucosamine 3-O-sulfotransferase 3A1-like [K07809; EC 2.8.2.30]
  HS3ST5 (123032935): heparan sulfate glucosamine 3-O-sulfotransferase 5 [K08104; EC 2.8.2.23]

## Modules complete in this genome
  Glycosaminoglycan biosynthesis, linkage tetrasaccharide (M00057)
  Glycosaminoglycan biosynthesis, heparan sulfate backbone (M00059)
